Oxidoreductases: acting on CH or CH2 groups (EC 1.17) in the metabolic network rhea_METTH of Methanothermobacter thermautotrophicus (strain ATCC 29096 / DSM 1053 / JCM 10044 / NBRC 100330 / Delta H) (Methanobacterium thermoautotrophicum)

- 4-hydroxy-tetrahydrodipicolinate reductase: (2S,4S)-4-hydroxy-2,3,4,5-tetrahydrodipicolinate + NADH + H(+) <=> NAD(+) + (S)-2,3,4,5-tetrahydrodipicolinate + H2O [generic compartment 1]. Genes: dapB. EC 1.17.1.8
- 4-hydroxy-tetrahydrodipicolinate reductase: (2S,4S)-4-hydroxy-2,3,4,5-tetrahydrodipicolinate + NADPH + H(+) <=> NADP(+) + (S)-2,3,4,5-tetrahydrodipicolinate + H2O [generic compartment 1]. Genes: dapB. EC 1.17.1.8
